Pathway: Glutathione metabolism - Paenibacillus rhizovicinus
KEGG pathway prz00480
Organism: Paenibacillus rhizovicinus (Prokaryotes > Bacteria > Bacilli > Paenibacillus)
The steps and any description are KEGG's general ones. This genome's genes are matched to them by orthology.
Class: Metabolism > Metabolism of other amino acids

Reactions
- 5-Oxoproline => L-Glutamate. ATP + 5-Oxoproline + 2 H2O <=> ADP + Orthophosphate + L-Glutamate (R00251, EC 3.5.2.9). Catalysed by 5-oxoprolinase (ATP-hydrolysing) subunit A: GZH47_22735.
- Glutathione => Glutathione disulfide. Hydrogen peroxide + 2 Glutathione <=> Glutathione disulfide + 2 H2O (R00274, EC 1.11.1.9). Catalysed by glutathione peroxidase: GZH47_12850, GZH47_19565, GZH47_29885.
- Glutathione => Cys-Gly + L-Glutamate. Glutathione + H2O <=> Cys-Gly + L-Glutamate (R00494, EC 3.4.19.13). Catalysed by gamma-glutamyltranspeptidase / glutathione hydrolase: GZH47_11430.
- Cys-Gly => Glycine + L-Cysteine. Cys-Gly + H2O <=> L-Cysteine + Glycine (R00899, EC 3.4.11.1). Catalysed by leucyl aminopeptidase: GZH47_22575.
- Glutathione + L-Amino acid => (5-L-Glutamyl)-L-amino acid + Cys-Gly. Glutathione + L-Amino acid <=> Cys-Gly + (5-L-Glutamyl)-L-amino acid (R01262, EC 2.3.2.2). Catalysed by gamma-glutamyltranspeptidase / glutathione hydrolase: GZH47_11430.
- R-S-Glutathione => R-S-Cysteinylglycine + L-Glutamate. R-S-Glutathione + H2O <=> R-S-Cysteinylglycine + L-Glutamate (R03916, EC 2.3.2.2). Catalysed by gamma-glutamyltranspeptidase / glutathione hydrolase: GZH47_11430.
- R-S-Cysteinylglycine => S-Substituted L-cysteine + Glycine. R-S-Cysteinylglycine + H2O <=> S-Substituted L-cysteine + Glycine (R04951, EC 3.4.11.1). Catalysed by leucyl aminopeptidase: GZH47_22575.
- NADP+ => NADPH. Isocitrate + NADP+ <=> 2-Oxoglutarate + CO2 + NADPH + H+ (R00267, EC 1.1.1.42). Catalysed by isocitrate dehydrogenase: icd (GZH47_06995).
- NADP+ => NADPH. 6-Phospho-D-gluconate + NADP+ <=> D-Ribulose 5-phosphate + CO2 + NADPH + H+ (R01528, EC 1.1.1.44). Catalysed by 6-phosphogluconate dehydrogenase: gndA (GZH47_26520), gndA (GZH47_28525).
- NADP+ => NADPH. beta-D-Glucose 6-phosphate + NADP+ <=> D-Glucono-1,5-lactone 6-phosphate + NADPH + H+ (R02736, EC 1.1.1.363, 1.1.1.49). Catalysed by glucose-6-phosphate 1-dehydrogenase: GZH47_21735, GZH47_26505.
- Putrescine => Spermidine. S-Adenosylmethioninamine + Putrescine <=> 5'-Methylthioadenosine + Spermidine (R01920, EC 2.5.1.16). Catalysed by spermidine synthase: speE (GZH47_15030).
- Cadaverine => Aminopropylcadaverine. S-Adenosylmethioninamine + Cadaverine <=> 5'-Methylthioadenosine + Aminopropylcadaverine (R08359, EC 2.5.1.16). Catalysed by spermidine synthase: speE.
